Pathway: Biosynthesis of various other secondary metabolites - Legionella hackeliae
KEGG pathway lha00997
Organism: Legionella hackeliae (Prokaryotes > Bacteria > other Gammaproteobacteria > Legionella)
Derived from the reference map by orthology, which does not show that the pathway is active here.
Class: Metabolism > Biosynthesis of other secondary metabolites

Reactions
L-Lysine => N6-Hydroxy-L-lysine. L-Lysine + Oxygen + NADPH + H+ <=> N6-Hydroxy-L-lysine + NADP+ + H2O (R00448, EC 1.14.13.59). Catalysed by lysine N6-hydroxylase: iucD (LHA_1351).
N5-Citryl-D-ornithine => Staphyloferrin A. N5-Citryl-D-ornithine + Citrate + ATP <=> Staphyloferrin A + AMP + Diphosphate (R12354, EC 6.3.2.57). Catalysed by staphyloferrin A synthase: FrgA (LHA_3006).
